L-threonine degradation via oxydo-reductase pathway in Tannerella sp. oral taxon BU063 isolate Cell 6/7/9

Class: Amino-acid degradation. Proteins placed by automatic annotation (unreviewed entries).

Sub-pathway: glycine from L-threonine
Step 2 of 2: glycine C-acetyltransferase (EC 2.3.1.29). Genes: kbl (T231_16860, W2CKE2)
  glycine + acetyl-CoA = (2S)-2-amino-3-oxobutanoate + CoA [RHEA:20736]
